Vesicle trafficking > Golgi-ER retrograde trafficking > Coat protein I (COPI) coatomer machinery > coat protein complex > subunit alpha
Schrenkiella parvula, MapMan bin assignment (PLAZA 5.0)

Identifier: 22.2.1.1.1
Parent bin: Vesicle trafficking > Golgi-ER retrograde trafficking > Coat protein I (COPI) coatomer machinery > coat protein complex

Genes assigned to this bin (3):
- Sp4g00570
- Sp7g36760
- SpUn0316_0020
